# Urocanate hydratase (Urocanate hydratase 1, Uroc1, UniProt D3ZIC2)

Organism: Rattus norvegicus

## Reactions catalysed
4-Imidazolone-5-propionic acid <=> Urocanic acid + Water